Pathway: Propanoate metabolism - Komagataella phaffii
KEGG pathway ppa00640
Organism: Komagataella phaffii (Eukaryotes > Fungi > Ascomycetes > Pichiomycetes)
Projected from a reference pathway through KEGG orthologs, so not all of it need apply to this organism.
Class: Metabolism > Carbohydrate metabolism

Malonate semialdehyde pathway, propanoyl-CoA => acetyl-CoA (module M00013, partly present):
(1) Propanoyl-CoA <=> Propenoyl-CoA. Propanoyl-CoA + Oxygen <=> Propenoyl-CoA + Hydrogen peroxide (R12356, EC 1.3.3.6). Catalysed by acyl-CoA oxidase: PAS_chr1-4_0538.
(2) Propenoyl-CoA <=> 3-Hydroxypropionyl-CoA. 3-Hydroxypropionyl-CoA <=> Propenoyl-CoA + H2O (R03045, EC 4.2.1.-). Catalysed by multifunctional beta-oxidation protein: PAS_chr2-1_0776.
(3) 3-Hydroxypropionyl-CoA => 3-Hydroxypropanoate. 3-Hydroxypropanoate + CoA <=> 3-Hydroxypropionyl-CoA + H2O (R03158, EC 3.1.2.4). Catalysed by 3-hydroxyisobutyryl-CoA hydrolase: PAS_chr3_0937.
(4) 3-Hydroxypropanoate <=> 3-Oxopropanoate. Reaction R01608. No gene is listed for this step.
(5) 3-Oxopropanoate => Acetyl-CoA. 3-Oxopropanoate + CoA + NAD+ <=> Acetyl-CoA + CO2 + NADH + H+ (R00705, EC 1.2.1.18, 1.2.1.27). Catalysed by malonate-semialdehyde dehydrogenase (acetylating) / methylmalonate-semialdehyde dehydrogenase: PAS_chr4_0470. Alternatively: 3-Oxopropanoate + CoA + NADP+ <=> Acetyl-CoA + CO2 + NADPH + H+ (R00706, EC 1.2.1.18). Catalysed by malonate-semialdehyde dehydrogenase (acetylating) / methylmalonate-semialdehyde dehydrogenase: PAS_chr4_0470.

Further reactions:
- (2S,3R)-3-Hydroxybutane-1,2,3-tricarboxylate <=> Succinate. (2S,3R)-3-Hydroxybutane-1,2,3-tricarboxylate <=> Pyruvate + Succinate (R00409, EC 4.1.3.30). Catalysed by isocitrate/methylisocitrate lyase: PAS_chr1-4_0338.
- Propanoyl-CoA <=> Propionyladenylate. Propionyladenylate + CoA <=> AMP + Propanoyl-CoA (R00926, EC 6.2.1.1). Catalysed by acetyl-CoA synthetase: PAS_chr2-1_0767, PAS_chr3_0403.
- Propionyladenylate <=> Propanoate. ATP + Propanoate <=> Diphosphate + Propionyladenylate (R01354, EC 6.2.1.1). Catalysed by acetyl-CoA synthetase: PAS_chr2-1_0767, PAS_chr3_0403.
- Enzyme N6-(dihydrolipoyl)lysine => Enzyme N6-(lipoyl)lysine. Enzyme N6-(dihydrolipoyl)lysine + NAD+ <=> Enzyme N6-(lipoyl)lysine + NADH + H+ (R07618, EC 1.8.1.4). Catalysed by dihydrolipoyl dehydrogenase: PAS_chr2-2_0048.
- beta-Alanine <=> 3-Oxopropanoate. beta-Alanine + 2-Oxoglutarate <=> 3-Oxopropanoate + L-Glutamate (R00908, EC 2.6.1.19). Catalysed by 4-aminobutyrate aminotransferase / (S)-3-amino-2-methylpropionate transaminase: PAS_chr2-1_0107, PAS_chr4_0677.
- Acetyl-CoA => Malonyl-CoA. ATP + Acetyl-CoA + HCO3- <=> ADP + Orthophosphate + Malonyl-CoA (R00742, EC 6.4.1.2). Catalysed by acetyl-CoA carboxylase / biotin carboxylase 1: PAS_chr1-4_0249.
- (S)-Methylmalonate semialdehyde => Propanoyl-CoA. (S)-Methylmalonate semialdehyde + CoA + NAD+ <=> Propanoyl-CoA + CO2 + NADH + H+ (R00935, EC 1.2.1.27). Catalysed by malonate-semialdehyde dehydrogenase (acetylating) / methylmalonate-semialdehyde dehydrogenase: PAS_chr4_0470.
- Succinate <=> Succinyl-CoA. GTP + Succinate + CoA <=> GDP + Orthophosphate + Succinyl-CoA (R00432, EC 6.2.1.4). Catalysed by succinyl-CoA synthetase alpha subunit: PAS_chr3_0831; succinyl-CoA synthetase beta subunit: PAS_chr2-2_0407.
- (S)-Lactaldehyde <=> Methylglyoxal. (S)-Lactaldehyde + NADP+ <=> Methylglyoxal + NADPH + H+ (R02260, EC 1.1.1.283). Catalysed by NADPH-dependent methylglyoxal reductase: PAS_chr3_0014, PAS_chr3_0446, PAS_chr3_0447, PAS_chr3_0448, PAS_chr3_0449, PAS_chr4_0336.
